MapMan bin: External stimuli response > light > UV-A/blue light
Species: Sequoiadendron giganteum
Database: MapMan bin assignment (PLAZA 5.0)
Identifier: 26.1.2
Parent bin: External stimuli response > light
Child terms with annotated genes: External stimuli response > light > UV-A/blue light > cryptochrome-mediated photoperception (16); External stimuli response > light > UV-A/blue light > phototropin-mediated photoperception (4); External stimuli response > light > UV-A/blue light > zeitlupe-mediated photoperception (1); External stimuli response > light > UV-A/blue light > PLP-mediated photoperception (1)

External stimuli response > light > UV-A/blue light > cryptochrome-mediated photoperception (16):
SEGI_36454, SEGI_34618, SEGI_19291, SEGI_39196, SEGI_16465, SEGI_17491, SEGI_18727, SEGI_28961, SEGI_21275, SEGI_04740, SEGI_19147, SEGI_04600, SEGI_03504, SEGI_28997, SEGI_05774, SEGI_35878

External stimuli response > light > UV-A/blue light > phototropin-mediated photoperception (4):
SEGI_17426, SEGI_23335, SEGI_32896, SEGI_34192

External stimuli response > light > UV-A/blue light > zeitlupe-mediated photoperception (1):
SEGI_07742

External stimuli response > light > UV-A/blue light > PLP-mediated photoperception (1):
SEGI_01041
